MapMan bin: Secondary metabolism > phenolics > flavonoid biosynthesis > flavonol glycosides > flavonol-3-O-rhamnosyltransferase
Species: Carpinus fangiana
Database: MapMan bin assignment (PLAZA 5.0)
Identifier: 9.2.2.7.2
Parent bin: Secondary metabolism > phenolics > flavonoid biosynthesis > flavonol glycosides

Genes assigned to this bin (4):
Cfa013524, Cfa004834, Cfa004832, Cfa004835
